MPK7
Organism: Zea mays

Receptors in cell-cell communication lists:
- A0A3L6DCB3: listed by PlantPhoneDB; from orthologs
- A0A3L6DCT9: listed by PlantPhoneDB; from orthologs
- A0A3L6DIG4: listed by PlantPhoneDB; from orthologs
- A0A3L6FSD5: listed by PlantPhoneDB; from orthologs
- LOC100193715: listed by PlantPhoneDB; from orthologs
- LOC103639167: listed by PlantPhoneDB; from orthologs
- LOC103645929: listed by PlantPhoneDB; from orthologs